Anther and pollen development

Organism: Glycine soja
Source: Plant Reactome R-GSO-8986768; GO: anther development (GO:0048653)

Inferred computationally, by protein orthology, from the curated rice pathway; names of forms and residue numbers follow that pathway's proteins.

Part of: Reproductive structure development

Steps (the source gives no order):

(1) Localization of CP1
Outputs: Homologues of CP1
Location: extracellular region
Where:
  Homologues of CP1 = any of LOC114384678, LOC114370445, LOC114393979

(2) Localization of DEX1
Outputs: Homologues of DEX1
Location: endoplasmic reticulum membrane
Where:
  Homologues of DEX1 = any of LOC114415539, LOC114406281

(3) Localization of DPW
Outputs: Homologues of DPW
Location: plastid
Where:
  Homologues of DPW = any of LOC114391828, LOC114367897

Participating genes (7): LOC114367897, LOC114370445, LOC114384678, LOC114391828, LOC114393979, LOC114406281, LOC114415539